KBase model GCF_000317025.1: Glycolysis / Gluconeogenesis
Organism: Pleurocapsa sp. PCC 7327
22 reactions and 33 genes.
The model file names no subsystems; reactions are grouped by the subsystem or pathway that their identifiers have in BiGG, VMH, KEGG or MetaCyc, so a group may be only a fragment of its pathway.

1. ATP:oxaloacetate carboxy-lyase (transphosphorylating;phosphoenolpyruvate-forming) (rxn00247_c0), EC 4.1.1.49
   ATP + Oxaloacetate → ADP + CO2 + Phosphoenolpyruvate  (cytosol)
   Genes: PLE7327_RS23450 and PLE7327_RS22705 and PLE7327_RS22140
   KEGG R00341

2. ATP:pyruvate 2-O-phosphotransferase (rxn00148_c0), EC 2.7.1.40
   ATP + Pyruvate ⇌ ADP + Phosphoenolpyruvate + H+  (cytosol)
   Genes: PLE7327_RS06955 and PLE7327_RS00860
   KEGG R00200

3. 2-phospho-D-glycerate hydro-lyase (phosphoenolpyruvate-forming) (rxn00459_c0), EC 4.2.1.11
   2-Phospho-D-glycerate ⇌ H2O + Phosphoenolpyruvate  (cytosol)
   Genes: PLE7327_RS03345 and PLE7327_RS22580
   KEGG R00658

4. (S)-Lactate:NAD+ oxidoreductase (rxn00499_c0), EC 1.1.1.27
   NAD + L-Lactate ⇌ NADH + Pyruvate + H+  (cytosol)
   Genes: PLE7327_RS15030
   KEGG R00703

5. pyruvate:thiamin diphosphate acetaldehydetransferase (decarboxylating) (rxn00011_c0), EC 1.2.4.1, 2.2.1.6, 4.1.1.1
   Pyruvate + TPP + H+ → CO2 + 2-Hydroxyethyl-ThPP  (cytosol)
   Genes: PLE7327_RS12325 or (PLE7327_RS10735 and PLE7327_RS19790) or (PLE7327_RS15290 and PLE7327_RS00430)
   KEGG R00014

6. 2-(alpha-Hydroxyethyl)thiamine diphosphate:lipoamide (rxn02342_c0), EC 1.2.4.1
   Lipoamide + 2-Hydroxyethyl-ThPP ⇌ TPP + S-Acetyldihydrolipoamide  (cytosol)
   Genes: PLE7327_RS15290 and PLE7327_RS00430
   KEGG R03270

7. rxn00544 (rxn00544_c0), EC 4.1.1.1
   TPP + Acetaldehyde ⇌ 2-Hydroxyethyl-ThPP  (cytosol)
   Genes: PLE7327_RS12325
   KEGG R00755

8. acetyl-CoA:enzyme N6-(dihydrolipoyl)lysine S-acetyltransferase (rxn01871_c0), EC 2.3.1.12
   Acetyl-CoA + Dihydrolipoamide ⇌ CoA + S-Acetyldihydrolipoamide  (cytosol)
   Genes: PLE7327_RS14920
   KEGG R02569

9. glycogen synthase (ADPGlc) (rxn08615_c0), EC 2.4.1.21
   ADPglucose + glycogen(n-1) ⇌ ADP + Glycogen  (cytosol)
   Genes: PLE7327_RS14755 and PLE7327_RS14170

10. ATP:beta-D-glucose 6-phosphotransferase (rxn01169_c0), EC 2.7.1.1, 2.7.1.2
   ATP + beta-D-Glucose ⇌ ADP + H+ + beta-D-Glucose 6-phosphate  (cytosol)
   Genes: PLE7327_RS22440 and PLE7327_RS11745
   KEGG R01600

11. beta-D-Glucose 6-phosphate ketol-isomerase (rxn02380_c0), EC 5.3.1.9
   beta-D-Glucose 6-phosphate ⇌ D-fructose-6-phosphate  (cytosol)
   Genes: PLE7327_RS07065
   KEGG R03321

12. alpha-D-Glucose 6-phosphate ketol-isomerase (rxn01977_c0), EC 5.1.3.15, 5.3.1.9
   D-glucose-6-phosphate ⇌ beta-D-Glucose 6-phosphate  (cytosol)
   Genes: PLE7327_RS07065
   KEGG R02739

13. 2-Phospho-D-glycerate 2,3-phosphomutase (rxn01106_c0), EC 5.4.2.1, 5.4.2.11, 5.4.2.12
   2-Phospho-D-glycerate ⇌ 3-Phosphoglycerate  (cytosol)
   Genes: (PLE7327_RS13855 and PLE7327_RS00865) or PLE7327_RS19365
   KEGG R01518

14. ATP:3-phospho-D-glycerate 1-phosphotransferase (rxn01100_c0), EC 2.7.2.3
   ATP + 3-Phosphoglycerate ⇌ ADP + 1,3-Bisphospho-D-glycerate  (cytosol)
   Genes: PLE7327_RS17730
   KEGG R01512

15. D-Glyceraldehyde-3-phosphate:NAD+ oxidoreductase(phosphorylating) (rxn00781_c0), EC 1.2.1.12, 1.2.1.59
   NAD + Phosphate + Glyceraldehyde3-phosphate ⇌ NADH + H+ + 1,3-Bisphospho-D-glycerate  (cytosol)
   Genes: PLE7327_RS20530
   KEGG R01061

16. 3-Phospho-D-glyceroyl phosphate phosphohydrolase (rxn01103_c0), EC 3.6.1.7
   H2O + 1,3-Bisphospho-D-glycerate → Phosphate + H+ + 3-Phosphoglycerate  (cytosol)
   Genes: PLE7327_RS08690
   KEGG R01515

17. D-Glyceraldehyde-3-phosphate:NADP+ oxidoreductase(phosphorylating) (rxn00782_c0), EC 1.2.1.13, 1.2.1.59
   NADPH + H+ + 1,3-Bisphospho-D-glycerate → NADP + Phosphate + Glyceraldehyde3-phosphate  (cytosol)
   Genes: PLE7327_RS21215
   KEGG R01063

18. D-glyceraldehyde-3-phosphate aldose-ketose-isomerase (rxn00747_c0), EC 5.3.1.1
   Glyceraldehyde3-phosphate ⇌ Glycerone-phosphate  (cytosol)
   Genes: PLE7327_RS06130
   KEGG R01015

19. Ethanol:NAD+ oxidoreductase (rxn00543_c0), EC 1.1.1.1, 1.1.1.71
   NAD + Ethanol ⇌ NADH + H+ + Acetaldehyde  (cytosol)
   Genes: PLE7327_RS07895 and PLE7327_RS21170 and PLE7327_RS04200
   KEGG R00754

20. Acetaldehyde:NAD+ oxidoreductase (rxn00506_c0), EC 1.2.1.3, 1.2.1.5
   H2O + NAD + Acetaldehyde → NADH + Acetate + 2 H+  (cytosol)
   Genes: PLE7327_RS00780
   KEGG R00710

21. Acetate:CoA ligase (AMP-forming) (rxn00175_c0), EC 6.2.1.1
   ATP + CoA + Acetate ⇌ PPi + AMP + Acetyl-CoA + H+  (cytosol)
   Genes: PLE7327_RS11480
   KEGG R00235

22. alpha-D-Glucose 1-phosphate 1,6-phosphomutase (rxn00704_c0), EC 5.4.2.2, 5.4.2.5
   Glucose-1-phosphate ⇌ D-glucose-6-phosphate  (cytosol)
   Genes: PLE7327_RS00870
   KEGG R08639

Genes: PLE7327_RS23450, PLE7327_RS22705, PLE7327_RS22140, PLE7327_RS15290, PLE7327_RS00430, PLE7327_RS12325, PLE7327_RS06955, PLE7327_RS00860, PLE7327_RS20530, PLE7327_RS00780, PLE7327_RS07065, PLE7327_RS15030, PLE7327_RS06130, PLE7327_RS14755, PLE7327_RS14170, PLE7327_RS14920, PLE7327_RS22440, PLE7327_RS11745, PLE7327_RS17730, PLE7327_RS13855, PLE7327_RS00865, PLE7327_RS19365, PLE7327_RS08690, PLE7327_RS07895, PLE7327_RS21170, PLE7327_RS04200, PLE7327_RS10735, PLE7327_RS19790, PLE7327_RS03345, PLE7327_RS22580, PLE7327_RS11480, PLE7327_RS21215, PLE7327_RS00870